Alanine and Aspartate Metabolism in Monashia flava MUSC 78
Subsystem of EMBL GEMs Monashia flava MUSC 78, a genome-scale metabolic model of Monashia flava MUSC 78. It holds 6 reactions and 9 genes.
The model file names no subsystems; reactions are grouped by the subsystem or pathway that their identifiers have in BiGG, VMH, KEGG or MetaCyc, so a group may be only a fragment of its pathway.

- L-Alanine ⇌ D-Alanine in the cytosol. Alanine racemase (EC 5.1.1.1), encoded by WP_076259699.1.
- D-Alanine + FAD + H2O → FADH2 + Ammonium + Pyruvate in the cytosol. D-Amino acid dehydrogenase (EC 1.4.99.1), encoded by WP_076263476.1.
- 2-Oxoglutarate + L-Alanine ⇌ L-Glutamate + Pyruvate in the cytosol. L-alanine transaminase (EC 2.6.1.2), encoded by WP_076259126.1 or WP_076262400.1 or WP_076262726.1.
- 2-Oxoglutarate + L-Aspartate ⇌ L-Glutamate + Oxaloacetate in the cytosol. Aspartate transaminase (EC 2.6.1.1), encoded by WP_076258710.1 or WP_076262726.1 or WP_083707375.1.
- L-Aspartate + ATP + L-Glutamine + H2O → AMP + L-Asparagine + L-Glutamate + H+ + Diphosphate in the cytosol. Asparagine synthase (glutamine-hydrolysing) (EC 6.3.5.4), encoded by WP_076261677.1.
- L-Aspartate + H2O + O2 → Hydrogen peroxide + Ammonium + Oxaloacetate in the cytosol. L-aspartate oxidase (EC 1.4.3.2), encoded by WP_083707119.1.